Clusters of the STRING functional association network
Organism: Cricetulus griseus

Mostly uncharacterized, incl. SCAMP family, and Rab-GAP-TBC domain superfamily: Net1, Tmx4, I79_002793, I79_002794, I79_004078, I79_005953, Dipk2b, Sccpdh, Niban1, Scamp3, Slc50a1, Palm, Scamp4, Mtcl1, I79_011562, Zar1l, I79_012008, I79_012564, Tbc1d9b, H671_6g15602, I79_012881, Elmod3, Rnf25, Wdr97, Arhgap39, CgPICR_015958, I79_016071, Elmod1, I79_016897, Tbc1d8b, Ripply1, I79_018913, Tbc1d22a, Scamp5, I79_020573, Tbc1d9, I79_020576, Elmod2, Rnf214, I79_021137, I79_021988, Soga3, I79_021991, I79_022330, I79_022331, I79_022614, I79_023196, I79_023362, Gdpgp1, I79_023574, Scamp2, Dipk1b, I79_024627
Mixed, incl. Rab-GAP-TBC domain superfamily, and ELMO domain: I79_002793, I79_002794, I79_004078, I79_005953, Dipk2b, Niban1, Slc50a1, I79_011562, Zar1l, I79_012008, I79_012564, Tbc1d9b, I79_012881, Elmod3, Rnf25, Wdr97, Elmod1, I79_016897, Tbc1d8b, Ripply1, I79_018913, Tbc1d22a, I79_020573, Tbc1d9, I79_020576, Elmod2, Rnf214, I79_021137, Gdpgp1, I79_023574, Dipk1b
Mixed, incl. ELMO domain, and FAM69, protein-kinase domain: I79_002793, I79_002794, I79_004078, I79_005953, Dipk2b, Niban1, Zar1l, I79_012008, I79_012564, Tbc1d9b, I79_012881, Elmod3, Rnf25, Elmod1, I79_016897, Tbc1d8b, Ripply1, I79_020573, Tbc1d9, I79_020576, Elmod2, I79_021137, Dipk1b
Mixed, incl. ELMO domain, and Domain found in NIK1-like kinases, mouse citron and yeast ROM1, ROM2: I79_002793, I79_002794, I79_004078, I79_005953, I79_012008, I79_012564, Tbc1d9b, I79_012881, Elmod3, Rnf25, Elmod1, I79_016897, I79_020573, Tbc1d9, I79_020576, Elmod2
Mixed, incl. TCB1D9/TCB1D9B, PH-GRAM domain 1, and The proton buffering model: I79_012564, Tbc1d9b, I79_020573, Tbc1d9, I79_020576, Elmod2
Domain found in NIK1-like kinases, mouse citron and yeast ROM1, ROM2, and Protein of unknown function DUF716: I79_002793, I79_002794, I79_005953, I79_012008, Rnf25, I79_016897
Mixed, incl. FAM69, protein-kinase domain, and Niban-like: Dipk2b, Niban1, Zar1l, Tbc1d8b, Ripply1, I79_021137, Dipk1b
Mixed, incl. Kinesin-like, and Glucoside transport: Slc50a1, I79_011562, Wdr97, I79_018913, Tbc1d22a, Rnf214, Gdpgp1, I79_023574
Mixed, incl. SCAMP family, and Domain of unknown function DUF4482: Net1, Tmx4, Sccpdh, Scamp3, Palm, Scamp4, Mtcl1, H671_6g15602, Arhgap39, CgPICR_015958, I79_016071, Scamp5, I79_021988, Soga3, I79_021991, I79_022330, I79_022331, I79_022614, I79_023196, I79_023362, Scamp2, I79_024627
Mixed, incl. SCAMP family, and Saccharopine dehydrogenase NADP binding domain: Net1, Tmx4, Sccpdh, Scamp3, Scamp4, I79_016071, Scamp5, I79_021988, I79_021991, I79_023196, Scamp2
SCAMP family, and Saccharopine dehydrogenase NADP binding domain: Net1, Tmx4, Sccpdh, Scamp3, Scamp2
Mixed, incl. Regulation of myeloid dendritic cell cytokine production, and XAP5 protein: Ddx41, Ddx21, I79_006508, I79_007841, Cgas, Dhx36, I79_016108, Fam50a, I79_021796, I79_023832
Mixed, incl. Tautomerase/MIF superfamily, and Sulfurtransferase TST/MPST-like: H671_6g15602, Arhgap39, CgPICR_015958, I79_023362, I79_024627
Mixed, incl. EMC complex, and Protein FAM219: Emc8, I79_001754, Emc3, I79_006037, Emc2, Ccdc47, Wdr83os, Emc9, Smim19, Emc4, Emc7, I79_011792, Enho, I79_012756, Ncln, I79_014423, Zfand2a, I79_016124, Tram2, I79_017353, Zfand1, Emc10, Fam219b, I79_019706, I79_020037, Znf688, I79_020899, Prss16, I79_020939, Fibcd1, Tlcd1, I79_025590
Mixed, incl. EMC complex, and Protein FAM219: Emc8, I79_001754, Emc3, Emc2, Ccdc47, Wdr83os, Emc9, Emc4, Emc7, Enho, I79_012756, Ncln, I79_014423, Zfand2a, Tram2, I79_017353, Zfand1, Emc10, Fam219b, I79_019706, I79_020037, Znf688, I79_020939, Tlcd1, I79_025590
EMC complex, and Negative regulation of nodal signaling pathway: Emc8, I79_001754, Emc3, Emc2, Ccdc47, Wdr83os, Emc9, Emc4, Emc7, I79_012756, Ncln, I79_014423, Tram2, I79_017353, Emc10, I79_020037, I79_020939, Tlcd1, I79_025590
EMC complex: Emc8, I79_001754, Emc3, Emc2, Emc9, Emc4, Emc7, I79_014423, Emc10, I79_020037
EMC complex: I79_001754, Emc3, Emc2, Emc4, Emc7
Regulation of myeloid dendritic cell cytokine production, and LRRFIP family: Ddx41, Ddx21, Cgas, Dhx36, I79_023832
Mixed, incl. Negative regulation of nodal signaling pathway, and Nicastrin: Ccdc47, Wdr83os, I79_012756, Ncln, I79_017353, I79_020939
Protein FAM219, and AN1-like Zinc finger: Enho, Zfand2a, Zfand1, Fam219b, I79_019706, Znf688
Peptidase S28, and AMMECR1 domain: I79_006037, I79_016124, I79_020899, Prss16, Fibcd1
Mostly uncharacterized, incl. Hobbit, and Calcium activated phospholipid scrambling: I79_000459, Fgl1, I79_003737, I79_005839, Ano4, Snrk, Nub1, Ccdc130, Shcbp1l, I79_010079, Mctp1, I79_013917, I79_014250, Gpatch11, I79_015047, I79_015185, Tppp2, I79_015635, I79_015636, Prss27, H671_7g18420, I79_017951, B3gntl1, Fn3k, Fn3krp, Pram1, Rnf32, I79_021342, I79_021343, I79_021346, I79_021352, Cabs1, I79_022427, I79_022513, I79_022890, I79_024233, I79_024282, C1qtnf6, I79_026018
Mixed, incl. Hobbit, and Calcium activated phospholipid scrambling: I79_000459, I79_003737, I79_005839, Ano4, Snrk, Nub1, Shcbp1l, Mctp1, I79_013917, I79_015047, I79_015185, Tppp2, I79_015635, I79_015636, Prss27, H671_7g18420, I79_017951, Pram1, Rnf32, I79_021342, I79_021343, I79_021346, I79_021352, Cabs1, I79_022427, I79_022513, I79_022890, I79_024233, I79_026018
Mixed, incl. Calcium activated phospholipid scrambling, and Phosphoribosyltransferase C-terminal: I79_000459, I79_005839, Ano4, Snrk, Nub1, Shcbp1l, Mctp1, I79_013917, I79_015185, Tppp2, I79_015635, I79_015636, Prss27, H671_7g18420, I79_021342, I79_021343, I79_021346, I79_021352, Cabs1, I79_022427, I79_022513
Calcium activated phospholipid scrambling, and Olfactory receptor subfamily 6C-like: I79_000459, I79_005839, Ano4, Snrk, Nub1, I79_013917, Tppp2, I79_021342, I79_021343, I79_021346, I79_021352
Mixed, incl. Phosphoribosyltransferase C-terminal, and Lewy body: I79_000459, I79_005839, Snrk, Nub1, I79_021352
Mixed, incl. Ubiquitin-dependent protein catabolic process via the C-end degron rule pathway, and Phosphoribosyltransferase C-terminal: Shcbp1l, Mctp1, I79_015185, I79_015635, I79_015636, Prss27, H671_7g18420, Cabs1, I79_022427, I79_022513
Mixed, incl. Phosphoribosyltransferase C-terminal, and Heterochromatin assembly by small RNA: Mctp1, I79_015635, I79_015636, I79_022427, I79_022513
Mixed, incl. SHC SH2 domain-binding protein 1-like, and STAC1/2/3: Shcbp1l, I79_015185, Prss27, H671_7g18420, Cabs1
Hobbit, and Plasmalogen synthase activity: I79_003737, I79_017951, I79_022890, I79_024233, I79_026018
Mixed, incl. Fructosamine/Ketosamine-3-kinase, and Saf4/Yju2 protein: Ccdc130, I79_014250, Gpatch11, B3gntl1, Fn3k, Fn3krp
Mixed, incl. SERTA motif, and CYFIP-related Rac1 interactor: Fam81a, I79_001784, Proser2, I79_001796, Ccdc3, Sertad2, I79_004437, Siva1, Cdca4, Zbtb1, C5H1orf21, Cyria, Stpg1, Sertad1, Sertad3, I79_014080, Tor2a, I79_015075, Lmbr1l, Fbxo33, Rnf208, Tmem248, I79_023922, H671_2g5509, I79_025915
Mixed, incl. SERTA motif, and Sperm-tail PG-rich repeat: I79_004437, Siva1, Cdca4, Zbtb1, C5H1orf21, Stpg1, Sertad1, Sertad3, Rnf208, H671_2g5509
SERTA motif: I79_004437, Cdca4, Sertad1, Sertad3, Rnf208
Mixed, incl. CYFIP-related Rac1 interactor, and Protein FAM81: Fam81a, Sertad2, Cyria, I79_014080, Tor2a, I79_015075, Lmbr1l, Fbxo33, Tmem248, I79_023922, I79_025915
CYFIP-related Rac1 interactor, and Transmembrane 219: Cyria, I79_014080, Fbxo33, Tmem248, I79_025915
Mixed, incl. Protein FAM81, and Lipocalin-interacting membrane receptor: Fam81a, Sertad2, Tor2a, Lmbr1l, I79_023922
tRNA-splicing ligase complex: CUNH2orf49, Zbtb8os, I79_009344, RTCB, Fam98b, Rtraf
Mixed, incl. Macrophage-expressed gene 1 protein, and Helix-turn-helix motif: Spic, I79_017903, Fam199x, I79_019891, I79_019895, I79_019897, I79_020659, I79_023144
